KBase model GCF_001274535.1: D-Alanine metabolism
Organism: Leptotrichia sp. oral taxon 212
3 reactions and 1 gene.
The model file names no subsystems; reactions are grouped by the subsystem or pathway that their identifiers have in BiGG, VMH, KEGG or MetaCyc, so a group may be only a fragment of its pathway.

1. alanine racemase, EC 5.1.1.1
   L-Alanine ⇌ D-Alanine  (cytosol)
   Genes: AMK43_RS07915

2. D-AlanineD-Alanine ligase (ADP-forming), EC 6.3.2.4
   ATP + 2 D-Alanine → ADP + Phosphate + H+ + Ala-Ala  (cytosol)

3. D-Alanine:2-oxoglutarate aminotransferase, EC 2.6.1.21
   Pyruvate + D-Glutamate → 2-Oxoglutarate + D-Alanine  (cytosol)